A KEGG organism pathway
Organism: Streptomyces dengpaensis (Prokaryotes > Bacteria > Actinomycetota > Streptomyces)
Genes are placed on KEGG's reference pathway by orthology. The organism may not use every step.

[Genes]
C4B68_23220: 5-formyltetrahydrofolate cyclo-ligase [K01934; EC 6.3.3.2]
C4B68_11875: serine hydroxymethyltransferase [K00600; EC 2.1.2.1]
C4B68_12480: serine hydroxymethyltransferase [K00600; EC 2.1.2.1]
C4B68_15450: serine hydroxymethyltransferase [K00600; EC 2.1.2.1]
C4B68_08890: homocysteine S-methyltransferase [K00547; EC 2.1.1.10]
metH (C4B68_32390): methionine synthase [K00548; EC 2.1.1.13]

Name of this pathway: Folate transport and metabolism - Streptomyces dengpaensis
KEGG pathway sdx04981
Class: Organismal Systems > Digestive system
